L-histidine biosynthesis in Taibaiella lutea

Class: Amino-acid biosynthesis. Proteins placed by automatic annotation (unreviewed entries).

Sub-pathway: L-histidine from 5-phospho-alpha-D-ribose 1-diphosphate
Step 5 of 9: imidazole glycerol-phosphate synthase (EC 4.3.2.10). Genes: hisF (F0919_14755, A0A5M6CF12)
  5-[(5-phospho-1-deoxy-D-ribulos-1-ylimino)methylamino]-1-(5-phospho-beta-D-ribosyl)imidazole-4-carboxamide + L-glutamine = D-erythro-1-(imidazol-4-yl)glycerol 3-phosphate + 5-amino-1-(5-phospho-beta-D-ribosyl)imidazole-4-carboxamide + L-glutamate + H(+) [RHEA:24793]
Step 5 of 9: imidazole glycerol-phosphate synthase (EC 4.3.2.10); glutaminase (EC 3.5.1.2). Genes: hisH (F0919_14750, A0A5M6CFG0)
  5-[(5-phospho-1-deoxy-D-ribulos-1-ylimino)methylamino]-1-(5-phospho-beta-D-ribosyl)imidazole-4-carboxamide + L-glutamine = D-erythro-1-(imidazol-4-yl)glycerol 3-phosphate + 5-amino-1-(5-phospho-beta-D-ribosyl)imidazole-4-carboxamide + L-glutamate + H(+) [RHEA:24793]
  L-glutamine + H2O = L-glutamate + NH4(+) [RHEA:15889]
